One subsystem of Gut microbiome atlas model msp_1421, a genome-scale metabolic model of unclassified Holdemanella (metagenomic species pangenome msp_1421): 11 reactions.
The model file names no subsystems; reactions are grouped by the subsystem or pathway that their identifiers have in BiGG, VMH, KEGG or MetaCyc, so a group may be only a fragment of its pathway.

1. Galactosylglycerol galactohydrolase, EC 3.2.1.22
   H2O + Galactosylglycerol -> Glycerol + Galactose  (cytosol)

2. ATP:D-galactose 1-phosphotransferase, EC 2.7.1.6
   ATP + Galactose -> ADP + D-Galactose 1-phosphate  (cytosol)

3. 1-alpha-D-Galactosyl-myo-inositol galactohydrolase, EC 3.2.1.22
   H2O + Galactinol -> Galactose + L-Inositol  (cytosol)

4. Epimelibiose galactohydrolase, EC 3.2.1.22
   H2O + Epimelibiose -> Galactose + D-Mannose  (cytosol)

5. Melibiitol galactohydrolase, EC 3.2.1.22
   H2O + Melibiitol -> Galactose + Sorbitol  (cytosol)

6. a-galactosidase (stachyose), EC 3.2.1.22
   H2O + Stachyose -> Galactose + Melitose  (cytosol)

7. Raffinose galactohydrolase, EC 3.2.1.22
   H2O + Melitose -> Sucrose + Galactose  (cytosol)

8. alpha-D-Glucoside glucohydrolase, EC 3.2.1.20, 3.2.1.26, 3.2.1.48
   H2O + Sucrose -> D-Glucose + D-Fructose  (cytosol)

9. rxn03838, EC 3.2.1.22
   H2O + Manninotriose -> Galactose + Melibiose  (cytosol)

10. alpha-D-Glucoside glucohydrolase, EC 3.2.1.20, 3.2.1.22
   H2O + Melibiose -> D-Glucose + Galactose  (cytosol)

11. Protein-N(pai)-phosphohistidine:N-Acetyl-D-galactosamine, EC 2.7.1.69
   H+ + N-Acetyl-D-chondrosamine + Protein N-pros-phosphohistidine -> N-Acetyl-D-galactosamine 6-phosphate + Protein histidine  (cytosol)

Subsystem: Galactose metabolism